Glycogen biosynthesis in Strongyloides papillosus

Class: Glycan biosynthesis. Proteins placed by automatic annotation (unreviewed entries).

Member: glycogen(starch) synthase (EC 2.4.1.11). Genes: A0A0N5B7B8
  [(1->4)-alpha-D-glucosyl](n) + UDP-alpha-D-glucose = [(1->4)-alpha-D-glucosyl](n+1) + UDP + H(+) [RHEA:18549]
Member: UTP--glucose-1-phosphate uridylyltransferase (EC 2.7.7.9). Genes: A0A0N5C2D7, A0A0N5CD81, A0A0N5CD82, A0A0N5CFE3
  alpha-D-glucose 1-phosphate + UTP + H(+) = UDP-alpha-D-glucose + diphosphate [RHEA:19889]
